ATP-driven transport in Escherichia vulneris NBRC 102420
Subsystem of EMBL GEMs Escherichia vulneris NBRC 102420, a genome-scale metabolic model of Escherichia vulneris NBRC 102420. It holds 3 reactions and 13 genes.
The model file names no subsystems; reactions are grouped by the subsystem or pathway that their identifiers have in BiGG, VMH, KEGG or MetaCyc, so a group may be only a fragment of its pathway.

- ATP [cytosol] + H2O [cytosol] + L-Arginine [extracellular space] → ADP [cytosol] + L-Arginine [cytosol] + H+ [cytosol] + Phosphate [cytosol]. L-arginine transport via ABC system (EC 3.6.3.21), encoded by (argT [WP_042389536_1] and WP_042389538.1 and WP_042389539.1 and WP_042389540.1) or (WP_042392354.1 and artM [WP_042392357_1] and WP_042392358.1 and artP [WP_042392362_1]).
- ATP [cytosol] + H2O [cytosol] + L-Lysine [extracellular space] → ADP [cytosol] + H+ [cytosol] + L-Lysine [cytosol] + Phosphate [cytosol]. L-lysine transport via ABC system (EC 3.6.3.21), encoded by argT [WP_042389536_1] and WP_042389538.1 and WP_042389539.1 and WP_042389540.1.
- ATP [cytosol] + H2O [cytosol] + L-Threonine [extracellular space] → ADP [cytosol] + H+ [cytosol] + Phosphate [cytosol] + L-Threonine [cytosol]. L-threonine transport via ABC system, encoded by WP_042393199.1 and FN633_RS04820 [WP_042393201_1] and WP_042393203.1 and WP_042393212.1 and livF [WP_042393287_1].

Genes: argT, WP_042389538.1, WP_042389539.1, WP_042389540.1, WP_042392354.1, artM, WP_042392358.1, artP, WP_042393199.1, FN633_RS04820, WP_042393203.1, WP_042393212.1, livF